RNA degradation - Paenibacillus xylanexedens
KEGG pathway pxl03018
Organism: Paenibacillus xylanexedens (Prokaryotes > Bacteria > Bacilli > Paenibacillus)
Derived from the reference map by orthology, which does not show that the pathway is active here.
Class: Genetic Information Processing > Folding, sorting and degradation

The correct processing, quality control and turnover of cellular RNA molecules are critical to many aspects in the expression of genetic information. In eukaryotes, two major pathways of mRNA decay exist and both pathways are initiated by poly(A) shortening of the mRNA. In the 5' to 3' pathway, this is followed by decapping which then permits the 5' to 3' exonucleolytic degradation of transcripts. In the 3' to 5' pathway, the exosome, a large multisubunit complex, plays a key role. The exosome exists in archaeal cells, too. In bacteria, endoribonuclease E, a key enzyme involved in RNA decay and processing, organizes a protein complex called degradosome. RNase E or R interacts with the phosphate-dependent exoribonuclease polynucleotide phosphorylase, DEAD-box helicases, and additional factors in the RNA-degrading complex.

## Genes
BS614_03955: phosphopyruvate hydratase [K01689; EC 4.2.1.11]
BS614_15265: polyribonucleotide nucleotidyltransferase [K00962; EC 2.7.7.8]
BS614_17985: DEAD/DEAH box helicase [K11927; EC 5.6.2.7]
BS614_03975: ribonuclease R [K12573; EC 3.1.13.1]
BS614_00695: RNA helicase [K05592; EC 5.6.2.7]
BS614_02310: RNA helicase [K05592; EC 5.6.2.7]
BS614_14105: DEAD/DEAH box helicase [K05592; EC 5.6.2.7]
BS614_11530: ATP-dependent DNA helicase RecQ [K03654; EC 5.6.2.4]
BS614_03645: transcription termination factor Rho [K03628]
BS614_15385: ribonuclease Y [K18682; EC 3.1.-.-]
BS614_15305: ribonuclease J [K12574; EC 3.1.-.-]
BS614_17295: ribonuclease J [K12574; EC 3.1.-.-]
BS614_14080: 6-phosphofructokinase [K00850; EC 2.7.1.11]
BS614_24890: molecular chaperone DnaK [K04043]
BS614_10535: chaperonin GroL [K04077; EC 5.6.1.7]
BS614_21470: RNA chaperone Hfq [K03666]
BS614_28310: RNA degradosome polyphosphate kinase [K00937; EC 2.7.4.1]
